Molybdopterin biosynthesis in Meinhardsimonia xiamenensis

Class: Cofactor biosynthesis. Proteins placed by automatic annotation (unreviewed entries).

Member: molybdopterin synthase (EC 2.8.1.12). Genes: SAMN05216257_101417 (A0A1G8YQ02)
  2 [molybdopterin-synthase sulfur-carrier protein]-C-terminal-Gly-aminoethanethioate + cyclic pyranopterin phosphate + H2O = molybdopterin + 2 [molybdopterin-synthase sulfur-carrier protein]-C-terminal Gly-Gly + 2 H(+) [RHEA:26333]
Member: molybdopterin molybdotransferase (EC 2.10.1.1). Genes: SAMN05216257_101286 (A0A1G8YFE7), SAMN05216257_103153 (A0A1G9CLY1)
  adenylyl-molybdopterin + molybdate = Mo-molybdopterin + AMP + H(+) [RHEA:35047]
Member: GTP 3',8-cyclase (EC 4.1.99.22). Genes: moaA (SAMN05216257_10597, A0A1G9F9V0)
  GTP + AH2 + S-adenosyl-L-methionine = (8S)-3',8-cyclo-7,8-dihydroguanosine 5'-triphosphate + 5'-deoxyadenosine + L-methionine + A + H(+) [RHEA:49576]
Member: cyclic pyranopterin monophosphate synthase (EC 4.6.1.17). Genes: moaC (SAMN05216257_103154, A0A1G9CLN5)
  (8S)-3',8-cyclo-7,8-dihydroguanosine 5'-triphosphate = cyclic pyranopterin phosphate + diphosphate [RHEA:49580]
Other members. Genes: SAMN05216257_10273 (A0A1G9ABX7), SAMN05216257_10561 (A0A1G9F6K0)
